Organism: Achromobacter agilis. Proteins placed by automatic annotation (unreviewed entries).

Member: glycine hydroxymethyltransferase (EC 2.1.2.1). Genes: glyA1 (AGI3411_04734, A0A446CSD9)
  (6R)-5,10-methylene-5,6,7,8-tetrahydrofolate + glycine + H2O = (6S)-5,6,7,8-tetrahydrofolate + L-serine [RHEA:15481]
Member: methylenetetrahydrofolate reductase (NADH) (EC 1.5.1.54); methylenetetrahydrofolate reductase [NAD(P)H] (EC 1.5.1.20). Genes: metF (AGI3411_00234, A0A446C2M0)
  (6S)-5-methyl-5,6,7,8-tetrahydrofolate + NAD(+) = (6R)-5,10-methylene-5,6,7,8-tetrahydrofolate + NADH + H(+) [RHEA:19821]
Member: methylenetetrahydrofolate dehydrogenase (NADP(+)) (EC 1.5.1.5); methenyltetrahydrofolate cyclohydrolase (EC 3.5.4.9). Genes: folD (AGI3411_02305, A0A446CDS2)
  (6R)-5,10-methylene-5,6,7,8-tetrahydrofolate + NADP(+) = (6R)-5,10-methenyltetrahydrofolate + NADPH [RHEA:22812]
  (6R)-5,10-methenyltetrahydrofolate + H2O = (6R)-10-formyltetrahydrofolate + H(+) [RHEA:23700]

Pathway: tetrahydrofolate interconversion (one-carbon metabolism) in Achromobacter agilis.
